RNA biosynthesis > transcriptional regulation > Homeobox  transcription factor superfamily > transcription factor (NDX)
Vanilla planifolia, MapMan bin assignment (PLAZA 5.0)

Identifier: 15.5.3.11
Parent bin: RNA biosynthesis > transcriptional regulation > Homeobox  transcription factor superfamily

Genes assigned to this bin (1):
- HPP92_011331
